Organism: Carpinus fangiana
Source: MapMan bin assignment (PLAZA 5.0)

Genes assigned to this bin (3):
- Cfa024717
- Cfa024754
- Cfa013865

MapMan bin: Nucleotide metabolism > deoxynucleotides > biosynthesis > thymidylate synthase
Identifier: 6.3.1.2
Parent bin: Nucleotide metabolism > deoxynucleotides > biosynthesis
